Organism: Homo sapiens
Evidence: text mining, prediction, high-throughput screens or automatic expansion of pathway diagrams; not curated as such by hand

Text-mined or predicted regulation:
NRG1 (Pro-neuregulin-1, membrane-bound isoform) induces transcription of [this gene product] [ExTRI; PMID 23933635]
Transcription factors without a cited paper, each regulates transcription of [this gene product]: CEBPA [PAZAR, ReMap, DoRothEA confidence B]; CEBPG, FOXP1, MEF2C, SOX2, ZNF639 [ReMap, DoRothEA confidence D]; CTCF, STAT1 [ARACNe-GTEx, PAZAR, DoRothEA confidence D]; E2F1, ESR1, ETS1, FOS, FOXA1, GATA3, RUNX1, TFAP2C [PAZAR, DoRothEA confidence D]; GATA2, TAL1 [HOCOMOCO, PAZAR, DoRothEA confidence C]

Target: ATP2C1
Identifier: P98194
Protein name: Calcium-transporting ATPase type 2C member 1